Organism: Thermosipho africanus TCF52B. Proteins placed by automatic annotation (unreviewed entries).

Sub-pathway: (S)-lactate from pyruvate
Step 1 of 1: L-lactate dehydrogenase (EC 1.1.1.27). Genes: ldh (THA_1478, B7ID44)
  (S)-lactate + NAD(+) = pyruvate + NADH + H(+) [RHEA:23444]

Pathway: pyruvate fermentation to lactate (fermentation) in Thermosipho africanus TCF52B.
